Protein lipoylation via endogenous pathway in Streptomyces zinciresistens K42

Class: Protein modification. Proteins placed by automatic annotation (unreviewed entries).

Sub-pathway: protein N(6)-(lipoyl)lysine from octanoyl-[acyl-carrier-protein]
Step 1 of 2: lipoyl(octanoyl) transferase (EC 2.3.1.181). Genes: lipB (SZN_27266, G2GIW3)
  octanoyl-[ACP] + L-lysyl-[protein] = N(6)-octanoyl-L-lysyl-[protein] + holo-[ACP] + H(+) [RHEA:17665]
Step 2 of 2: lipoyl synthase (EC 2.8.1.8). Genes: lipA (SZN_27261, G2GIW2)
  [[Fe-S] cluster scaffold protein carrying a second [4Fe-4S](2+) cluster] + N(6)-octanoyl-L-lysyl-[protein] + 2 oxidized [2Fe-2S]-[ferredoxin] + 2 S-adenosyl-L-methionine + 4 H(+) = [[Fe-S] cluster scaffold protein] + N(6)-[(R)-dihydrolipoyl]-L-lysyl-[protein] + 4 Fe(3+) + 2 hydrogen sulfide + 2 5'-deoxyadenosine + 2 L-methionine + 2 reduced [2Fe-2S]-[ferredoxin] [RHEA:16585]
